Chromatin organisation > nucleosome remodeling > other chromatin remodeling activities > SMARCAL1-like group
Solanum lycopersicum, MapMan bin assignment (MapMan store resource 539)

Identifier: 12.4.8.4
Parent bin: Chromatin organisation > nucleosome remodeling > other chromatin remodeling activities
Child terms with annotated genes: Chromatin organisation > nucleosome remodeling > other chromatin remodeling activities > SMARCAL1-like group > chromatin remodeling factor (SMARCAL1) (1)

Chromatin organisation > nucleosome remodeling > other chromatin remodeling activities > SMARCAL1-like group > chromatin remodeling factor (SMARCAL1) (1):
- LOC101251457 (uncharacterized LOC101251457)
